Pectin degradation in Planomicrobium soli

Class: Glycan metabolism. Proteins placed by automatic annotation (unreviewed entries).

Sub-pathway: 2-dehydro-3-deoxy-D-gluconate from pectin
Step 4 of 5: 5-dehydro-4-deoxy-D-glucuronate isomerase (EC 5.3.1.17). Genes: kduI (B0H99_106196, A0A2P8H1T5)
  5-dehydro-4-deoxy-D-glucuronate = 3-deoxy-D-glycero-2,5-hexodiulosonate [RHEA:23896]
